Organism: Salinimonas iocasae. Proteins placed by automatic annotation (unreviewed entries).

Member: pyruvate, water dikinase (EC 2.7.9.2). Genes: ppsA (FBQ74_07380, A0A5B7YCM9)
  pyruvate + ATP + H2O = phosphoenolpyruvate + AMP + phosphate + 2 H(+) [RHEA:11364]
Member: glucose-6-phosphate isomerase (EC 5.3.1.9). Genes: pgi (FBQ74_04245, A0A5B7YAV8)
  alpha-D-glucose 6-phosphate = beta-D-fructose 6-phosphate [RHEA:11816]
Member: triose-phosphate isomerase (EC 5.3.1.1). Genes: tpiA (FBQ74_09040, A0A5B7YDG0)
  D-glyceraldehyde 3-phosphate = dihydroxyacetone phosphate [RHEA:18585]
Member: phosphoenolpyruvate carboxykinase (ATP) (EC 4.1.1.49). Genes: pckA (FBQ74_01405, A0A5B7Y991)
  oxaloacetate + ATP = phosphoenolpyruvate + ADP + CO2 [RHEA:18617]

Pathway: gluconeogenesis (carbohydrate biosynthesis) in Salinimonas iocasae.
